IMP biosynthesis via de novo pathway in Asticcacaulis taihuensis

Class: Purine metabolism. Proteins placed by automatic annotation (unreviewed entries).

Sub-pathway: IMP from 5-formamido-1-(5-phospho-D-ribosyl)imidazole-4-carboxamide
Step 1 of 1: IMP cyclohydrolase (EC 3.5.4.10); phosphoribosylaminoimidazolecarboxamide formyltransferase (EC 2.1.2.3). Genes: purH (SAMN02927928_2074, A0A1G4RNF9)
  IMP + H2O = 5-formamido-1-(5-phospho-D-ribosyl)imidazole-4-carboxamide [RHEA:18445]
  (6R)-10-formyltetrahydrofolate + 5-amino-1-(5-phospho-beta-D-ribosyl)imidazole-4-carboxamide = 5-formamido-1-(5-phospho-D-ribosyl)imidazole-4-carboxamide + (6S)-5,6,7,8-tetrahydrofolate [RHEA:22192]

Sub-pathway: N(1)-(5-phospho-D-ribosyl)glycinamide from 5-phospho-alpha-D-ribose 1-diphosphate
Step 1 of 2: amidophosphoribosyltransferase (EC 2.4.2.14). Genes: purF (SAMN02927928_0297, A0A1G4PEU4)
  5-phospho-beta-D-ribosylamine + L-glutamate + diphosphate = 5-phospho-alpha-D-ribose 1-diphosphate + L-glutamine + H2O [RHEA:14905]
Step 2 of 2: phosphoribosylamine--glycine ligase (EC 6.3.4.13). Genes: purD (SAMN02927928_2182, A0A1G4RV32)
  5-phospho-beta-D-ribosylamine + glycine + ATP = N(1)-(5-phospho-beta-D-ribosyl)glycinamide + ADP + phosphate + H(+) [RHEA:17453]

Sub-pathway: N(2)-formyl-N(1)-(5-phospho-D-ribosyl)glycinamide from N(1)-(5-phospho-D-ribosyl)glycinamide (10-formyl THF route)
Step 1 of 1: phosphoribosylglycinamide formyltransferase 1 (EC 2.1.2.2). Genes: purN (SAMN02927928_0328, A0A1G4PFL0)
  N(1)-(5-phospho-beta-D-ribosyl)glycinamide + (6R)-10-formyltetrahydrofolate = N(2)-formyl-N(1)-(5-phospho-beta-D-ribosyl)glycinamide + (6S)-5,6,7,8-tetrahydrofolate + H(+) [RHEA:15053]

Sub-pathway: 5-amino-1-(5-phospho-D-ribosyl)imidazole from N(2)-formyl-N(1)-(5-phospho-D-ribosyl)glycinamide
Step 1 of 2: phosphoribosylformylglycinamidine synthase (EC 6.3.5.3). Genes: purS (SAMN02927928_2317, A0A1G4S0Q8), purL (SAMN02927928_2313, A0A1G4S2K0)
  N(2)-formyl-N(1)-(5-phospho-beta-D-ribosyl)glycinamide + L-glutamine + ATP + H2O = 2-formamido-N(1)-(5-O-phospho-beta-D-ribosyl)acetamidine + L-glutamate + ADP + phosphate + H(+) [RHEA:17129]
Step 1 of 2: phosphoribosylformylglycinamidine synthase (EC 6.3.5.3); glutaminase (EC 3.5.1.2). Genes: purQ (SAMN02927928_2316, A0A1G4S2P0)
  N(2)-formyl-N(1)-(5-phospho-beta-D-ribosyl)glycinamide + L-glutamine + ATP + H2O = 2-formamido-N(1)-(5-O-phospho-beta-D-ribosyl)acetamidine + L-glutamate + ADP + phosphate + H(+) [RHEA:17129]
  L-glutamine + H2O = L-glutamate + NH4(+) [RHEA:15889]
Step 2 of 2: phosphoribosylformylglycinamidine cyclo-ligase (EC 6.3.3.1). Genes: purM (SAMN02927928_0329, A0A1G4PFJ7)
  2-formamido-N(1)-(5-O-phospho-beta-D-ribosyl)acetamidine + ATP = 5-amino-1-(5-phospho-beta-D-ribosyl)imidazole + ADP + phosphate + H(+) [RHEA:23032]

Sub-pathway: 5-amino-1-(5-phospho-D-ribosyl)imidazole-4-carboxylate from 5-amino-1-(5-phospho-D-ribosyl)imidazole (N5-CAIR route)
Step 1 of 2: 5-(carboxyamino)imidazole ribonucleotide synthase (EC 6.3.4.18). Genes: purK (SAMN02927928_0897, A0A1G4Q4Y2)
  5-amino-1-(5-phospho-beta-D-ribosyl)imidazole + hydrogencarbonate + ATP = 5-carboxyamino-1-(5-phospho-D-ribosyl)imidazole + ADP + phosphate + 2 H(+) [RHEA:19317]
Step 2 of 2: 5-(carboxyamino)imidazole ribonucleotide mutase (EC 5.4.99.18). Genes: purE (SAMN02927928_0898, A0A1G4Q483)
  5-carboxyamino-1-(5-phospho-D-ribosyl)imidazole + H(+) = 5-amino-1-(5-phospho-D-ribosyl)imidazole-4-carboxylate [RHEA:13193]

Sub-pathway: 5-amino-1-(5-phospho-D-ribosyl)imidazole-4-carboxamide from 5-amino-1-(5-phospho-D-ribosyl)imidazole-4-carboxylate
Step 1 of 2: phosphoribosylaminoimidazolesuccinocarboxamide synthase (EC 6.3.2.6). Genes: purC (SAMN02927928_2318, A0A1G4S0Z7)
  5-amino-1-(5-phospho-D-ribosyl)imidazole-4-carboxylate + L-aspartate + ATP = (2S)-2-[5-amino-1-(5-phospho-beta-D-ribosyl)imidazole-4-carboxamido]succinate + ADP + phosphate + 2 H(+) [RHEA:22628]
Step 2 of 2: adenylosuccinate lyase (EC 4.3.2.2). Genes: SAMN02927928_2321 (A0A1G4S1A4)
  N(6)-(1,2-dicarboxyethyl)-AMP = fumarate + AMP [RHEA:16853]
  (2S)-2-[5-amino-1-(5-phospho-beta-D-ribosyl)imidazole-4-carboxamido]succinate = 5-amino-1-(5-phospho-beta-D-ribosyl)imidazole-4-carboxamide + fumarate [RHEA:23920]

Sub-pathway: formate from 10-formyl-5,6,7,8-tetrahydrofolate
Step 1 of 1: formyltetrahydrofolate deformylase (EC 3.5.1.10). Genes: purU (SAMN02927928_3133, A0A1G4T194)
  (6R)-10-formyltetrahydrofolate + H2O = (6S)-5,6,7,8-tetrahydrofolate + formate + H(+) [RHEA:19833]
